# Glycerophospholipid metabolism - Colletes gigas
KEGG pathway cgig00564
Organism: Colletes gigas (Eukaryotes > Animals > Insects > Hymenoptera)
Genes are placed on KEGG's reference pathway by orthology. The organism may not use every step.
Class: Metabolism > Lipid metabolism

## Phosphatidylcholine (PC) biosynthesis, choline => PC (module M00090, complete in this genome)
1) Choline => Choline phosphate. ATP + Choline <=> ADP + Choline phosphate (R01021, EC 2.7.1.32). Catalysed by choline/ethanolamine kinase: 122395833.
2) Choline phosphate => CDP-choline. CTP + Choline phosphate <=> Diphosphate + CDP-choline (R01890, EC 2.7.7.15). Catalysed by choline-phosphate cytidylyltransferase: 122400675.
3) CDP-choline => Phosphatidylcholine. CDP-choline + 1,2-Diacyl-sn-glycerol <=> CMP + Phosphatidylcholine (R01321, EC 2.7.8.2). Catalysed by choline/ethanolamine phosphotransferase: bbc (122405040).

## Phosphatidylethanolamine (PE) biosynthesis, ethanolamine => PE (module M00092, complete in this genome)
1) Ethanolamine => Ethanolamine phosphate. ATP + Ethanolamine <=> ADP + Ethanolamine phosphate (R01468, EC 2.7.1.82). Catalysed by ethanolamine kinase: eas (122403482); choline/ethanolamine kinase: 122395833.
2) Ethanolamine phosphate => CDP-ethanolamine. CTP + Ethanolamine phosphate <=> Diphosphate + CDP-ethanolamine (R02038, EC 2.7.7.14). Catalysed by ethanolamine-phosphate cytidylyltransferase: Pect (122403794).
3) CDP-ethanolamine => Phosphatidylethanolamine. CDP-ethanolamine + 1,2-Diacyl-sn-glycerol <=> CMP + Phosphatidylethanolamine (R02057, EC 2.7.8.1). Catalysed by ethanolaminephosphotransferase: 122400225; choline/ethanolamine phosphotransferase: bbc.

## Phosphatidylethanolamine (PE) biosynthesis, PA => PS => PE (module M00093, partly present)
1) Phosphatidate => CDP-diacylglycerol. CTP + Phosphatidate <=> Diphosphate + CDP-diacylglycerol (R01799, EC 2.7.7.41). Catalysed by phosphatidate cytidylyltransferase: Cds (122403912).
2) CDP-diacylglycerol => Phosphatidylserine. Reaction R01800. No gene is listed for this step.
3) Phosphatidylserine => Phosphatidylethanolamine. Phosphatidylserine <=> Phosphatidylethanolamine + CO2 (R02055, EC 4.1.1.65). Catalysed by phosphatidylserine decarboxylase: Pisd (122403267).

## Further reactions
* Choline => Acetylcholine. Acetyl-CoA + Choline <=> CoA + Acetylcholine (R01023, EC 2.3.1.6). Catalysed by choline O-acetyltransferase: VAChT (122402217).
* Acetylcholine => Choline. Acetylcholine + H2O <=> Choline + Acetate (R01026, EC 3.1.1.7). Catalysed by acetylcholinesterase: 122401260, 122404845.
* Phosphatidylcholine => Phosphatidate. Phosphatidylcholine + H2O <=> Phosphatidate + Choline (R01310, EC 3.1.4.4). Catalysed by phospholipase D1/2: Pld (122401340); phospholipase D3/4: 122405487.
* Phosphatidate => 1,2-Diacyl-sn-glycerol. Phosphatidate + H2O <=> 1,2-Diacyl-sn-glycerol + Orthophosphate (R02239, EC 3.1.3.4). Catalysed by phospholipid phosphatase: wun (122400489), 122402493; phosphatidate phosphatase LPIN: Lpin (122399891); diacylglycerol diphosphate phosphatase / phosphatidate phosphatase: 122405293.
* 1,2-Diacyl-sn-glycerol => Phosphatidate. ATP + 1,2-Diacyl-sn-glycerol <=> ADP + Phosphatidate (R02240, EC 2.7.1.107). Catalysed by diacylglycerol kinase (ATP): 122397065, Dgkepsilon (122402120), rdgA (122402461), Dgk (122403201).
* Phosphatidylcholine => 1-Acyl-sn-glycero-3-phosphocholine. Phosphatidylcholine + H2O <=> 1-Acyl-sn-glycero-3-phosphocholine + Fatty acid (R01315, EC 3.1.1.4). Catalysed by secretory phospholipase A2: 122396091, 122396563, 122398922, 122401904, GXIVsPLA2 (122403115); calcium-independent phospholipase A2: iPLA2-VIA (122397377).
* 1-Acyl-sn-glycero-3-phosphocholine => Phosphatidylcholine. Acyl-CoA + 1-Acyl-sn-glycero-3-phosphocholine <=> CoA + Phosphatidylcholine (R01318, EC 2.3.1.23). Catalysed by lysophosphatidylcholine acyltransferase / lyso-PAF acetyltransferase: LPCAT (122397050); lysophospholipid acyltransferase 5: nes (122396369).
* 1-Acyl-sn-glycero-3-phosphocholine => sn-Glycero-3-phosphocholine. 1-Acyl-sn-glycero-3-phosphocholine + H2O <=> sn-Glycero-3-phosphocholine + Fatty acid (R02746, EC 3.1.1.5). Catalysed by lysophospholipase III: 122399716; lysophospholipid hydrolase: sws (122398482).
* sn-Glycero-3-phosphocholine => sn-Glycerol 3-phosphate + Choline. sn-Glycero-3-phosphocholine + H2O <=> Choline + sn-Glycerol 3-phosphate (R01030, EC 3.1.4.2). Catalysed by glycerophosphocholine phosphodiesterase GPCPD1: 122398134.
* sn-Glycerol 3-phosphate <=> Glycerone phosphate. sn-Glycerol 3-phosphate + NAD+ <=> Glycerone phosphate + NADH + H+ (R00842, EC 1.1.1.8). Catalysed by glycerol-3-phosphate dehydrogenase (NAD+): Gpdh1 (122394854), 122394855.
* Glycerone phosphate => Acylglycerone phosphate. Acyl-CoA + Glycerone phosphate <=> CoA + Acylglycerone phosphate (R01013, EC 2.3.1.42). Catalysed by glyceronephosphate O-acyltransferase: Dhap-at (122395620).
* 1-Acyl-sn-glycerol 3-phosphate => Phosphatidate. Phosphatidate + CoA <=> 1-Acyl-sn-glycerol 3-phosphate + Acyl-CoA (R02241, EC 2.3.1.51). Catalysed by lysophosphatidate acyltransferase: Agpat1 (122398188); lysocardiolipin and lysophospholipid acyltransferase: 122404481; lysophosphatidic acid acyltransferase / lysophosphatidylinositol acyltransferase: 122398682.
* sn-Glycerol 3-phosphate <=> Glycerone phosphate. sn-Glycerol 3-phosphate + FAD <=> Glycerone phosphate + FADH2 (R00848, EC 1.1.5.3). Catalysed by glycerol-3-phosphate dehydrogenase: Gpo1 (122400193).
* sn-Glycerol 3-phosphate => 1-Acyl-sn-glycerol 3-phosphate. sn-Glycerol 3-phosphate + Acyl-CoA <=> 1-Acyl-sn-glycerol 3-phosphate + CoA (R00851, EC 2.3.1.15). Catalysed by glycerol-3-phosphate O-acyltransferase 1/2: mino (122405346); glycerol-3-phosphate O-acyltransferase 3/4: Gpat4 (122394866).
* Phosphatidylcholine => Phosphatidylserine. Phosphatidylcholine + L-Serine <=> Phosphatidylserine + Choline (R07377). Catalysed by phosphatidylserine synthase 1: l(3)77CDf (122397329).
* 2-Acyl-sn-glycero-3-phosphocholine => sn-Glycero-3-phosphocholine. 2-Acyl-sn-glycero-3-phosphocholine + H2O <=> sn-Glycero-3-phosphocholine + Fatty acid (R02747, EC 3.1.1.5). Catalysed by lysophospholipase II: Apt1 (122404241); lysophospholipid hydrolase: sws.
* Phosphatidylethanolamine => Phosphatidate. Phosphatidylethanolamine + H2O <=> Ethanolamine + Phosphatidate (R02051, EC 3.1.4.4). Catalysed by phospholipase D1/2: Pld; phospholipase D3/4: 122405487.
* Phosphatidylethanolamine => Ethanolamine phosphate + 1,2-Diacyl-sn-glycerol. Phosphatidylethanolamine + H2O <=> 1,2-Diacyl-sn-glycerol + Ethanolamine phosphate (R02052, EC 3.1.4.62). Catalysed by sphingomyelin synthase / ceramide phosphoethanolamine synthase / phosphatidylethanolamine phospholipase C: 122396415; ceramide phosphoethanolamine synthase / phosphatidylethanolamine phospholipase C: SMSr (122402274).
* Ethanolamine phosphate => Acetaldehyde. Ethanolamine phosphate + H2O <=> Acetaldehyde + Ammonia + Orthophosphate (R00748, EC 4.2.3.2). Catalysed by ethanolamine-phosphate phospho-lyase: 122396373.
* Phosphatidylethanolamine => 1-Acyl-sn-glycero-3-phosphoethanolamine. Phosphatidylethanolamine + H2O <=> 1-Acyl-sn-glycero-3-phosphoethanolamine + Fatty acid (R02053, EC 3.1.1.4). Catalysed by secretory phospholipase A2: 122396091, 122396563, 122398922, 122401904, GXIVsPLA2; calcium-independent phospholipase A2: iPLA2-VIA.
* 1-Acyl-sn-glycero-3-phosphoethanolamine => sn-Glycero-3-phosphoethanolamine. 1-Acyl-sn-glycero-3-phosphoethanolamine + H2O <=> Fatty acid + sn-Glycero-3-phosphoethanolamine (R03416, EC 3.1.1.5). Catalysed by lysophospholipid hydrolase: sws.
* sn-Glycero-3-phosphoethanolamine => Ethanolamine + sn-Glycerol 3-phosphate. sn-Glycero-3-phosphoethanolamine + H2O <=> Ethanolamine + sn-Glycerol 3-phosphate (R01470, EC 3.1.4.2). Catalysed by glycerophosphocholine phosphodiesterase GPCPD1: 122398134.
* 1-Acyl-sn-glycero-3-phosphoethanolamine => Phosphatidylethanolamine. Phosphatidylethanolamine + CoA <=> 1-Acyl-sn-glycero-3-phosphoethanolamine + Acyl-CoA (R04480, EC 2.3.1.23). Catalysed by lysophospholipid acyltransferase 5: nes.
* 2-Acyl-sn-glycero-3-phosphoethanolamine => sn-Glycero-3-phosphoethanolamine. 2-Acyl-sn-glycero-3-phosphoethanolamine + H2O <=> Fatty acid + sn-Glycero-3-phosphoethanolamine (R03417, EC 3.1.1.5). Catalysed by lysophospholipase II: Apt1; lysophospholipid hydrolase: sws.
* CDP-diacylglycerol => Phosphatidylglycerophosphate. CDP-diacylglycerol + sn-Glycerol 3-phosphate <=> CMP + Phosphatidylglycerophosphate (R01801, EC 2.7.8.5). Catalysed by CDP-diacylglycerol---glycerol-3-phosphate 3-phosphatidyltransferase: PGS1 (122394859).
* CDP-diacylglycerol + Phosphatidylglycerol => Cardiolipin. Phosphatidylglycerol + CDP-diacylglycerol <=> Cardiolipin + CMP (R02030, EC 2.7.8.41). Catalysed by cardiolipin synthase (CMP-forming): CLS (122399217).
* Monolysocardiolipin => Cardiolipin. Acyl-CoA + Monolysocardiolipin <=> CoA + Cardiolipin (R09037, EC 2.3.1.-). Catalysed by monolysocardiolipin acyltransferase: Taz (122395037); lysocardiolipin and lysophospholipid acyltransferase: 122404481.
* CDP-diacylglycerol => 1-Phosphatidyl-D-myo-inositol. CDP-diacylglycerol + myo-Inositol <=> CMP + 1-Phosphatidyl-D-myo-inositol (R01802, EC 2.7.8.11). Catalysed by CDP-diacylglycerol--inositol 3-phosphatidyltransferase: Pis (122404891).
* 1-Acylglycerophosphoinositol => 1-Phosphatidyl-D-myo-inositol. Acyl-CoA + 1-Acylglycerophosphoinositol <=> CoA + 1-Phosphatidyl-D-myo-inositol (R09034, EC 2.3.1.-). Catalysed by lysocardiolipin and lysophospholipid acyltransferase: 122404481; lysophospholipid acyltransferase 7: frj (122400805); lysophosphatidic acid acyltransferase / lysophosphatidylinositol acyltransferase: 122398682.
* 1-Acyl-sn-glycero-3-phosphoserine => Phosphatidylserine. Acyl-CoA + 1-Acyl-sn-glycero-3-phosphoserine <=> CoA + Phosphatidylserine (R09035, EC 2.3.1.-). Catalysed by lysophospholipid acyltransferase 5: nes.
* 1-Acyl-sn-glycero-3-phosphoglycerol => Phosphatidylglycerol. Acyl-CoA + 1-Acyl-sn-glycero-3-phosphoglycerol <=> CoA + Phosphatidylglycerol (R09036, EC 2.3.1.-). Catalysed by lysophosphatidylcholine acyltransferase / lyso-PAF acetyltransferase: LPCAT; lysocardiolipin and lysophospholipid acyltransferase: 122404481; lysophosphatidylglycerol acyltransferase 1: 122400327.

## Modules complete in this genome
* Phosphatidylcholine (PC) biosynthesis, choline => PC (M00090)
* Phosphatidylethanolamine (PE) biosynthesis, ethanolamine => PE (M00092)
